Flp/Tad pili in Liberibacter crescens BT-1

Genome GCF_000325745.1 (Alphaproteobacteria); 8 of 12 orthologous groups present.

- CpaA, Flp/Tad pilus assembly peptidase CpaA/TadV (COG4960): B488_RS06265 (WP_015273703.1, 171 aa)
- CpaB, Flp/Tad pilus assembly protein CpaB/RcpC (COG3745): B488_RS06260 (WP_015273702.1, 266 aa)
- CpaC, Flp/Tad pilus assembly secretin CpaC/RcpA (COG4964): B488_RS06255 (WP_081583181.1, 495 aa), B488_RS06290 (WP_041771196.1, 127 aa)
- CpaE, Flp/Tad pilus assembly ATPase CpaE/TadZ, contains N-terminal REC/TadZ_N domain (COG4963): B488_RS06245 (WP_015273699.1, 427 aa)
- CpaF, Flp/Tad pilus assembly ATPase CpaF/TadA (COG4962): B488_RS06240 (WP_015273698.1, 481 aa)
- Flp, Flp/Tad pilus pilin protein Flp (COG3847): B488_RS03230 (WP_041771073.1, 58 aa), B488_RS06270 (WP_015273705.1, 81 aa), B488_RS06275 (WP_015273706.1, 62 aa), B488_RS06280 (WP_015273707.1, 58 aa), B488_RS06285 (WP_015273709.1, 63 aa), B488_RS07055 (WP_081583182.1, 62 aa)
- TadC, Flp/Tad pilus assembly platform protein TadC (COG2064): B488_RS06230 (WP_015273696.1, 313 aa)
- TadE, Flp/Tad pilus assembly protein TadE/TadG (TadG includes C-terminal von Willebrand factor A (vWFA) domain) (COG4961): B488_RS00050 (WP_015272429.1, 377 aa), B488_RS01220 (WP_015272667.1, 445 aa), B488_RS01935 (WP_015272814.1, 467 aa), B488_RS03800 (WP_015273212.1, 382 aa), B488_RS04880 (WP_172792748.1, 396 aa), B488_RS05235 (WP_015273492.1, 178 aa), B488_RS05240 (WP_015273493.1, 191 aa), B488_RS05440 (WP_015273535.1, 377 aa)
Not found in this genome: RcpB (COG6008), TadB (COG4965), TadD (COG5010), TadF (COG6007)
